MapMan bin: Solute transport > primary active transport > P-type ATPase superfamily > P4 family
Species: Digitaria exilis
Database: MapMan bin assignment (PLAZA 5.0)
Identifier: 24.1.2.4
Parent bin: Solute transport > primary active transport > P-type ATPase superfamily
Child terms with annotated genes: Solute transport > primary active transport > P-type ATPase superfamily > P4 family > phospholipid flippase complex (34)

Solute transport > primary active transport > P-type ATPase superfamily > P4 family > phospholipid flippase complex (34):
- Dexi1A01G0005910
- Dexi2A01G0026110
- Dexi2A01G0031670
- Dexi2B01G0024710
- Dexi2B01G0030560
- Dexi3A01G0014260
- Dexi3A01G0018170
- Dexi3B01G0014450
- Dexi3B01G0018590
- Dexi4A01G0013310
- Dexi4A01G0015630
- Dexi4A01G0019990
- Dexi4B01G0013410
- Dexi4B01G0015570
- Dexi4B01G0019520
- Dexi5A01G0013080
- Dexi5B01G0013360
- Dexi6A01G0012250
- Dexi6B01G0010480
- Dexi7A01G0003570
- Dexi7B01G0004460
- Dexi9A01G0006190
- Dexi9A01G0023640
- Dexi9A01G0036670
- Dexi9A01G0036680
- Dexi9A01G0037010
- Dexi9A01G0037020
- Dexi9A01G0048870
- Dexi9B01G0005900
- Dexi9B01G0023090
- Dexi9B01G0035330
- Dexi9B01G0035340
- Dexi9B01G0035840
- Dexi9B01G0035850
